Peptidoglycan biosynthesis in Kineothrix alysoides

Class: Cell wall biogenesis. Proteins placed by automatic annotation (unreviewed entries).

Member: D-alanine--D-alanine ligase (EC 6.3.2.4). Genes: ddl (EDD76_11025, A0A4R1QUJ3), ddl (EDD76_101204, A0A4V2QCP7)
  2 D-alanine + ATP = D-alanyl-D-alanine + ADP + phosphate + H(+) [RHEA:11224]
Member: UDP-N-acetylmuramate dehydrogenase (EC 1.3.1.98). Genes: murB (EDD76_11849, A0A4R1QM67)
  UDP-N-acetyl-alpha-D-muramate + NADP(+) = UDP-N-acetyl-3-O-(1-carboxyvinyl)-alpha-D-glucosamine + NADPH + H(+) [RHEA:12248]
Member: glutamate racemase (EC 5.1.1.3). Genes: murI (EDD76_101217, A0A4R1R6J6)
  L-glutamate = D-glutamate [RHEA:12813]
Member: UDP-N-acetylmuramoyl-L-alanine--D-glutamate ligase (EC 6.3.2.9). Genes: murD (EDD76_103270, A0A4V2QCF6)
  UDP-N-acetyl-alpha-D-muramoyl-L-alanine + D-glutamate + ATP = UDP-N-acetyl-alpha-D-muramoyl-L-alanyl-D-glutamate + ADP + phosphate + H(+) [RHEA:16429]
Member: UDP-N-acetylglucosamine 1-carboxyvinyltransferase (EC 2.5.1.7). Genes: murA (EDD76_103268, A0A4R1R3R8), murA (EDD76_101309, A0A4R1R7B4)
  phosphoenolpyruvate + UDP-N-acetyl-alpha-D-glucosamine = UDP-N-acetyl-3-O-(1-carboxyvinyl)-alpha-D-glucosamine + phosphate [RHEA:18681]
Member: UDP-N-acetylmuramate--L-alanine ligase (EC 6.3.2.8). Genes: murC (EDD76_101140, A0A4R1R664)
  UDP-N-acetyl-alpha-D-muramate + L-alanine + ATP = UDP-N-acetyl-alpha-D-muramoyl-L-alanine + ADP + phosphate + H(+) [RHEA:23372]
Member: UDP-N-acetylmuramoyl-L-alanyl-D-glutamate--2,6-diaminopimelate ligase (EC 6.3.2.13). Genes: murE (EDD76_103287, A0A4R1R3T1)
  UDP-N-acetyl-alpha-D-muramoyl-L-alanyl-D-glutamate + meso-2,6-diaminopimelate + ATP = UDP-N-acetyl-alpha-D-muramoyl-L-alanyl-gamma-D-glutamyl-meso-2,6-diaminopimelate + ADP + phosphate + H(+) [RHEA:23676]
Member: peptidoglycan glycosyltransferase (EC 2.4.99.28). Genes: EDD76_10595 (A0A4R1R0U3)
  [GlcNAc-(1->4)-Mur2Ac(oyl-L-Ala-gamma-D-Glu-L-Lys-D-Ala-D-Ala)](n)-di-trans,octa-cis-undecaprenyl diphosphate + beta-D-GlcNAc-(1->4)-Mur2Ac(oyl-L-Ala-gamma-D-Glu-L-Lys-D-Ala-D-Ala)-di-trans,octa-cis-undecaprenyl diphosphate = [GlcNAc-(1->4)-Mur2Ac(oyl-L-Ala-gamma-D-Glu-L-Lys-D-Ala-D-Ala)](n+1)-di-trans,octa-cis-undecaprenyl diphosphate + di-trans,octa-cis-undecaprenyl diphosphate + H(+) [RHEA:23708]
Member: UDP-N-acetylmuramoyl-tripeptide--D-alanyl-D-alanine ligase (EC 6.3.2.10). Genes: murF (EDD76_101205, A0A4R1R6G9)
  D-alanyl-D-alanine + UDP-N-acetyl-alpha-D-muramoyl-L-alanyl-gamma-D-glutamyl-meso-2,6-diaminopimelate + ATP = UDP-N-acetyl-alpha-D-muramoyl-L-alanyl-gamma-D-glutamyl-meso-2,6-diaminopimeloyl-D-alanyl-D-alanine + ADP + phosphate + H(+) [RHEA:28374]
Member: phospho-N-acetylmuramoyl-pentapeptide-transferase (EC 2.7.8.13). Genes: mraY (EDD76_103271, A0A4R1R3W6)
  UDP-N-acetyl-alpha-D-muramoyl-L-alanyl-gamma-D-glutamyl-meso-2,6-diaminopimeloyl-D-alanyl-D-alanine + di-trans,octa-cis-undecaprenyl phosphate = di-trans,octa-cis-undecaprenyl diphospho-N-acetyl-alpha-D-muramoyl-L-alanyl-D-glutamyl-meso-2,6-diaminopimeloyl-D-alanyl-D-alanine + UMP [RHEA:28386]
Member: undecaprenyldiphospho-muramoylpentapeptide beta-N-acetylglucosaminyltransferase (EC 2.4.1.227). Genes: murG (EDD76_10975, A0A4R1QVE6)
  di-trans,octa-cis-undecaprenyl diphospho-N-acetyl-alpha-D-muramoyl-L-alanyl-D-glutamyl-meso-2,6-diaminopimeloyl-D-alanyl-D-alanine + UDP-N-acetyl-alpha-D-glucosamine = di-trans,octa-cis-undecaprenyl diphospho-[N-acetyl-alpha-D-glucosaminyl-(1->4)]-N-acetyl-alpha-D-muramoyl-L-alanyl-D-glutamyl-meso-2,6-diaminopimeloyl-D-alanyl-D-alanine + UDP + H(+) [RHEA:31227]
Other members. Genes: EDD76_110172 (A0A4R1QSX0), EDD76_10342 (A0A4R1R368), EDD76_103155 (A0A4R1R3G3), EDD76_103159 (A0A4R1R3L1)
